Organism: Trametes coccinea BRFM310. Proteins placed by automatic annotation (unreviewed entries).

Member: phosphatidylethanolamine N-methyltransferase (EC 2.1.1.17). Genes: PYCCODRAFT_1404664 (A0A1Y2IZX5)
  a 1,2-diacyl-sn-glycero-3-phosphoethanolamine + S-adenosyl-L-methionine = a 1,2-diacyl-sn-glycero-3-phospho-N-methylethanolamine + S-adenosyl-L-homocysteine + H(+) [RHEA:11164]
Member: phosphatidyl-N-methylethanolamine N-methyltransferase (EC 2.1.1.71). Genes: PYCCODRAFT_1451507 (A0A1Y2IRM1)
  a 1,2-diacyl-sn-glycero-3-phospho-N,N-dimethylethanolamine + S-adenosyl-L-methionine = a 1,2-diacyl-sn-glycero-3-phosphocholine + S-adenosyl-L-homocysteine + H(+) [RHEA:32739]
  a 1,2-diacyl-sn-glycero-3-phospho-N-methylethanolamine + S-adenosyl-L-methionine = a 1,2-diacyl-sn-glycero-3-phospho-N,N-dimethylethanolamine + S-adenosyl-L-homocysteine + H(+) [RHEA:32735]
Other members. Genes: PYCCODRAFT_632309 (A0A1Y2J495)

Pathway: phosphatidylcholine biosynthesis (phospholipid metabolism) in Trametes coccinea BRFM310.
